Sec pathway in Salinibacter ruber M8

Genome GCF_000090405.2 (Other_Bacteria); 7 of 9 orthologous groups present.

- SecA, Preprotein translocase subunit SecA (COG0653): SRM_RS05235 (WP_013061394.1, 1160 aa)
- SecE, Preprotein translocase subunit SecE (COG0690): SRM_RS10170 (WP_043553312.1, 61 aa)
- SecG, Protein translocase subunit SecG (COG1314): SRM_RS11990 (WP_011404842.1, 127 aa)
- SecY, Preprotein translocase subunit SecY (COG0201): SRM_RS06570 (WP_011403814.1, 443 aa)
- Srp, Signal recognition particle GTPase Srp/Ffh (COG0541): SRM_RS09435 (WP_013062104.1, 461 aa)
- FtsY, Signal recognition particle GTPase FtsY (COG0552): SRM_RS12285 (WP_011404898.1, 324 aa)
- YidC, Membrane protein insertase Oxa1/YidC/SpoIIIJ (COG0706): SRM_RS01015 (WP_013060553.1, 654 aa)
Not found in this genome: SecB (COG1952), Oxa1 (COG1422)
